Organism: Pterocles burchelli. Proteins placed by automatic annotation (unreviewed entries).

Member: hyaluronan synthase (EC 2.4.1.212). Genes: Has2 (PTEBUR_R05665, A0A7K5YKT4)
  [hyaluronan](n) + UDP-N-acetyl-alpha-D-glucosamine = N-acetyl-beta-D-glucosaminyl-(1->4)-[hyaluronan](n) + UDP + H(+) [RHEA:20465]
  N-acetyl-beta-D-glucosaminyl-(1->4)-[hyaluronan](n) + UDP-alpha-D-glucuronate = [hyaluronan](n+1) + UDP + H(+) [RHEA:12528]

Pathway: hyaluronan biosynthesis (glycan biosynthesis) in Pterocles burchelli.
